L-rhamnose degradation in Leadbettera azotonutricia ZAS-9

Class: Carbohydrate degradation. Proteins placed by automatic annotation (unreviewed entries).

Sub-pathway: glycerone phosphate from L-rhamnose
Step 1 of 3: L-rhamnose isomerase (EC 5.3.1.14). Genes: rhaA (TREAZ_1362, F5YFE0)
  L-rhamnopyranose = L-rhamnulose [RHEA:23160]
